RNA polymerase - Lactobacillus johnsonii DPC 6026
KEGG pathway ljh03020
Organism: Lactobacillus johnsonii DPC 6026 (Prokaryotes > Bacteria > Bacilli > Lactobacillus)
Derived from the reference map by orthology, which does not show that the pathway is active here.
Class: Genetic Information Processing > Transcription

Genes
  LJP_0297: DNA-directed RNA polymerase beta chain [K03043; EC 2.7.7.6]
  LJP_0298: DNA-directed RNA polymerase beta chain [K03046; EC 2.7.7.6]
  LJP_0330: DNA-directed RNA polymerase alpha chain [K03040; EC 2.7.7.6]
  LJP_0678: DNA-directed RNA polymerase omega subunit [K03060; EC 2.7.7.6]
  LJP_0227: DNA-directed RNA polymerase delta chain [K03048]
